UMP biosynthesis via salvage pathway in Robinsoniella peoriensis

Class: Pyrimidine metabolism. Proteins placed by automatic annotation (unreviewed entries).

Sub-pathway: uracil from uridine (phosphorylase route)
Step 1 of 1: uridine phosphorylase (EC 2.4.2.3); pyrimidine-nucleoside phosphorylase (EC 2.4.2.2). Genes: udp_2 (DSM106044_04342, A0A4U8Q248)
  uridine + phosphate = alpha-D-ribose 1-phosphate + uracil [RHEA:24388]

Sub-pathway: UMP from uracil
Step 1 of 1: uracil phosphoribosyltransferase (EC 2.4.2.9). Genes: upp (DSM106044_02436, A0A4V6YR39)
  UMP + diphosphate = 5-phospho-alpha-D-ribose 1-diphosphate + uracil [RHEA:13017]
